Purine nucleoside salvage in Runella slithyformis DSM 19594

Class: Purine metabolism. Proteins placed by automatic annotation (unreviewed entries).

Other members. Genes: Runsl_4567 (A0A7U3ZPB6)
